# Toluene degradation - Xanthomonas albilineans
KEGG pathway xal00623
Organism: Xanthomonas albilineans (Prokaryotes > Bacteria > other Gammaproteobacteria > Xanthomonas)
Genes are placed on KEGG's reference pathway by orthology. The organism may not use every step.
Class: Metabolism > Xenobiotics biodegradation and metabolism

Reactions:
* Benzaldehyde => Benzoate. Benzaldehyde + NAD+ + H2O <=> Benzoate + NADH + H+ (R01419, EC 1.2.1.28). Catalysed by benzaldehyde dehydrogenase (NAD): XALC_3040.
* 3-Hydroxybenzaldehyde => 3-Hydroxybenzoate. 3-Hydroxybenzaldehyde + NAD+ + H2O <=> 3-Hydroxybenzoate + NADH + H+ (R07667, EC 1.2.1.28). Catalysed by benzaldehyde dehydrogenase (NAD): XALC_3040.
* 4-Hydroxybenzaldehyde => 4-Hydroxybenzoate. 4-Hydroxybenzaldehyde + NAD+ + H2O <=> 4-Hydroxybenzoate + NADH + H+ (R01293, EC 1.2.1.28). Catalysed by benzaldehyde dehydrogenase (NAD): XALC_3040.
* 3-Chloro-2-methyldienelactone => 3-Chloro-2-methylmaleylacetate. 3-Chloro-2-methyldienelactone + H2O <=> 3-Chloro-2-methylmaleylacetate (R09220, EC 3.1.1.45). Catalysed by carboxymethylenebutenolidase: XALC_0972.
* 2-Chloro-5-methyl-cis-dienelactone => 2-Chloro-5-methylmaleylacetate. 2-Chloro-5-methyl-cis-dienelactone + H2O <=> 2-Chloro-5-methylmaleylacetate (R09222, EC 3.1.1.45). Catalysed by carboxymethylenebutenolidase: XALC_0972.
